DTTP biosynthesis in Caulobacter endophyticus

Class: Pyrimidine metabolism. Proteins placed by automatic annotation (unreviewed entries).

Member: thymidylate synthase (EC 2.1.1.45). Genes: thyA (DDF67_07655, A0A2T9K5X7)
  dUMP + (6R)-5,10-methylene-5,6,7,8-tetrahydrofolate = 7,8-dihydrofolate + dTMP [RHEA:12104]
